EMBL GEMs Belliella baltica DSM 15883: Transport, Inner Membrane
Organism: Belliella baltica DSM 15883
76 reactions and 16 genes.
The model file names no subsystems; reactions are grouped by the subsystem or pathway that their identifiers have in BiGG, VMH, KEGG or MetaCyc, so a group may be only a fragment of its pathway.

1. 2-Acyl-sn-glycero-3-phosphoethanolamine (n-C18:0) transporter via facilitated diffusion (periplasm) (2AGPE180tipp)
   2-Acyl-sn-glycero-3-phosphoethanolamine (n-C18:0) [periplasm] → 2-Acyl-sn-glycero-3-phosphoethanolamine (n-C18:0) [cytosol]

2. 2-Acyl-sn-glycero-3-phosphoglycerol (n-C12:0) transporter via facilitated diffusion (periplasm) (2AGPG120tipp)
   2-Acyl-sn-glycero-3-phosphoglycerol (n-C12:0) [periplasm] → 2-Acyl-sn-glycero-3-phosphoglycerol (n-C12:0) [cytosol]

3. 2-Acyl-sn-glycero-3-phosphoglycerol (n-C14:1) transporter via facilitated diffusion (periplasm) (2AGPG141tipp)
   2-Acyl-sn-glycero-3-phosphoglycerol (n-C14:1) [periplasm] → 2-Acyl-sn-glycero-3-phosphoglycerol (n-C14:1) [cytosol]

4. 2-Acyl-sn-glycero-3-phosphoglycerol (n-C16:1) transporter via facilitated diffusion (periplasm) (2AGPG161tipp)
   2-Acyl-sn-glycero-3-phosphoglycerol (n-C16:1) [periplasm] → 2-Acyl-sn-glycero-3-phosphoglycerol (n-C16:1) [cytosol]

5. 2-Acyl-sn-glycero-3-phosphoglycerol (n-C18:0) transporter via facilitated diffusion (periplasm) (2AGPG180tipp)
   2-Acyl-sn-glycero-3-phosphoglycerol (n-C18:0) [periplasm] → 2-Acyl-sn-glycero-3-phosphoglycerol (n-C18:0) [cytosol]

6. 2-Acyl-sn-glycero-3-phosphoglycerol (n-C18:1) transporter via facilitated diffusion (periplasm) (2AGPG181tipp)
   2-Acyl-sn-glycero-3-phosphoglycerol (n-C18:1) [periplasm] → 2-Acyl-sn-glycero-3-phosphoglycerol (n-C18:1) [cytosol]

7. 3,4DHBZ1t LPAREN pp RPAREN (3_4DHBZ1t_pp)
   H+ [periplasm] + 3,4-Dihydroxybenzoate [periplasm] ⇌ H+ [cytosol] + 3,4-Dihydroxybenzoate [cytosol]

8. H+/Isovalerate symport (periplasm) (3MBt2pp)
   H+ [periplasm] + 3-Methylbutanoic acid [periplasm] → H+ [cytosol] + 3-Methylbutanoic acid [cytosol]
   Genes: WP_014771840.1

9. Na+/Isovalerate symport (periplasm) (3MBt4pp)
   Sodium [periplasm] + 3-Methylbutanoic acid [periplasm] → Sodium [cytosol] + 3-Methylbutanoic acid [cytosol]
   Genes: WP_014771840.1

10. 4-hydroxybenzoaldehyde transport in via proton symport  (periplasm) (4HBALDt2pp)
   H+ [periplasm] + 4-Hydroxybenzaldehyde [periplasm] → H+ [cytosol] + 4-Hydroxybenzaldehyde [cytosol]

11. 4 hydroxyphenylacetate transport in via proton symport periplasm (4HOXPACt2pp)
   H+ [periplasm] + 4-Hydroxyphenylacetate [periplasm] → H+ [cytosol] + 4-Hydroxyphenylacetate [cytosol]

12. Acetate reversible transport via proton symport (periplasm) (ACt2rpp)
   Acetate [periplasm] + H+ [periplasm] ⇌ Acetate [cytosol] + H+ [cytosol]
   Genes: WP_014771840.1

13. Na+/Acetate symport (periplasm) (ACt4pp)
   Acetate [periplasm] + Sodium [periplasm] ⇌ Acetate [cytosol] + Sodium [cytosol]
   Genes: WP_014771840.1

14. L-aspartate transport in via proton symport (periplasm) (ASPt2pp)
   L-Aspartate [periplasm] + H+ [periplasm] → L-Aspartate [cytosol] + H+ [cytosol]
   Genes: WP_014771829.1

15. Butyrate transport via proton symport, reversible (periplasm) (BUTt2rpp)
   Butyrate (n-C4:0) [periplasm] + H+ [periplasm] ⇌ Butyrate (n-C4:0) [cytosol] + H+ [cytosol]
   Genes: WP_014771840.1 or WP_052307628.1

16. Butyrate transport via sodium symport (periplasm) (BUTt4pp)
   Butyrate (n-C4:0) [periplasm] + Sodium [periplasm] → Butyrate (n-C4:0) [cytosol] + Sodium [cytosol]
   Genes: WP_014771840.1

17. Benzaldehyde transport in via proton symport (periplasm) (BZALt2pp)
   H+ [periplasm] + Benzaldehyde [periplasm] → H+ [cytosol] + Benzaldehyde [cytosol]

18. CO2 transporter via diffusion (periplasm) (CO2tpp)
   CO2 [periplasm] ⇌ CO2 [cytosol]
   Genes: none (spontaneous)

19. D-alanine transport in via proton symport (periplasm) (DALAt2pp)
   D-Alanine [periplasm] + H+ [periplasm] → D-Alanine [cytosol] + H+ [cytosol]

20. D-arabinose transport via proton antiport (periplasm) (DARBt3ipp)
   H+ [periplasm] + D Arabinose [cytosol] → H+ [cytosol] + D Arabinose [periplasm]
   Genes: WP_014772781.1

21. Ethanol reversible transport via diffusion (periplasm) (ETOHtrpp)
   Ethanol [periplasm] ⇌ Ethanol [cytosol]
   Genes: none (spontaneous)

22. Fatty-acid--CoA ligase (isobutanoate transport via vectoral Co-A coupling) (FACOAL40It2pp)
   ATP [cytosol] + CoA [cytosol] + H+ [periplasm] + Isobutyrate [periplasm] → AMP [cytosol] + H+ [cytosol] + Diphosphate [cytosol] + Isobutyryl-CoA [cytosol]

23. Iron (II) transport via ABC system (GTP) (periplasm) (FE2Gabcpp)
   GTP [cytosol] + H2O [cytosol] + Fe2+ [periplasm] → Fe2+ [cytosol] + GDP [cytosol] + H+ [cytosol] + Phosphate [cytosol]
   Genes: WP_014772149.1

24. Iron (III) transport via ABC system (GTP) (periplasm) (FE3Gabcpp)
   GTP [cytosol] + H2O [cytosol] + Fe3+ [periplasm] → Fe3+ [cytosol] + GDP [cytosol] + H+ [cytosol] + Phosphate [cytosol]
   Genes: WP_014772149.1

25. Enterochelin transport2 via ABC system periplasm (FEENTER2tpp)
   ATP [cytosol] + Enterochelin [cytosol] + H2O [cytosol] → ADP [cytosol] + H+ [cytosol] + Phosphate [cytosol] + Enterochelin [periplasm]
   Genes: WP_014773120.1

26. Formate transport via diffusion (cytoplasm to periplasm) (FORtppi)
   Formate [cytosol] → Formate [periplasm]

27. Sn-glycerol-3-phosphoethanolamine transport via ABC system (periplasm) (G3PEabcpp)
   ATP [cytosol] + H2O [cytosol] + Sn-Glycero-3-phosphoethanolamine [periplasm] → ADP [cytosol] + Sn-Glycero-3-phosphoethanolamine [cytosol] + H+ [cytosol] + Phosphate [cytosol]

28. Sn-glycerol-3-phosphoglycerol transport via ABC system (periplasm) (G3PGabcpp)
   ATP [cytosol] + H2O [cytosol] + Glycerophosphoglycerol [periplasm] → ADP [cytosol] + Glycerophosphoglycerol [cytosol] + H+ [cytosol] + Phosphate [cytosol]

29. D-galacturonate transport via proton symport, reversible (periplasm) (GALURt2rpp)
   D-Galacturonate [periplasm] + H+ [periplasm] ⇌ D-Galacturonate [cytosol] + H+ [cytosol]

30. L-glutamate transport via proton symport, reversible (periplasm) (GLUt2rpp)
   L-Glutamate [periplasm] + H+ [periplasm] ⇌ L-Glutamate [cytosol] + H+ [cytosol]
   Genes: WP_014771829.1

31. Glycerol-3-phosphate : phosphate antiporter (periplasm) (GLYC3Pt6pp)
   Phosphate [cytosol] + Glycerol 3-phosphate [periplasm] → Glycerol 3-phosphate [cytosol] + Phosphate [periplasm]

32. Glycerol transport via channel (periplasm) (GLYCtpp)
   Glycerol [cytosol] ⇌ Glycerol [periplasm]
   Genes: none (spontaneous)

33. Glutathione export via ABC system (cytoplasm to periplasm) (GTHRDabc2pp)
   ATP [cytosol] + Reduced glutathione [cytosol] + H2O [cytosol] → ADP [cytosol] + H+ [cytosol] + Phosphate [cytosol] + Reduced glutathione [periplasm]
   Genes: WP_041779439.1

34. H2O transport via diffusion (periplasm) (H2Otpp)
   H2O [periplasm] ⇌ H2O [cytosol]
   Genes: none (spontaneous)

35. Hydrogen transport diffusion (periplasm) (H2tpp)
   H2 [periplasm] ⇌ H2 [cytosol]
   Genes: none (spontaneous)

36. Hexanoate transport via proton symport, reversible (periplasm) (HEXt2rpp)
   H+ [periplasm] + Hexanoate (n-C6:0) [periplasm] ⇌ H+ [cytosol] + Hexanoate (n-C6:0) [cytosol]
   Genes: WP_052307628.1

37. L-isoleucine reversible transport via proton symport (periplasm) (ILEt2rpp)
   H+ [periplasm] + L-Isoleucine [periplasm] ⇌ H+ [cytosol] + L-Isoleucine [cytosol]

38. Na+/myo-inositol symporter (periplasm) (INOSTt4pp)
   Myo-Inositol [periplasm] + Sodium [periplasm] → Myo-Inositol [cytosol] + Sodium [cytosol]
   Genes: WP_014773913.1

39. KDO(2)-lipid IV A transport via ABC system (periplasm) (K2L4Aabcpp)
   ATP [cytosol] + H2O [cytosol] + KDO(2)-lipid IV(A) [cytosol] → ADP [cytosol] + H+ [cytosol] + Phosphate [cytosol] + KDO(2)-lipid IV(A) [periplasm]
   Genes: WP_014770986.1

40. Methanol reversible transport via diffusion (periplasm) (MEOHtrpp)
   Methanol [periplasm] ⇌ Methanol [cytosol]
   Genes: none (spontaneous)

41. Nitrate transport in via proton symport (periplasm) (NO3t2pp)
   H+ [periplasm] + Nitrate [periplasm] → H+ [cytosol] + Nitrate [cytosol]
   Genes: WP_014772542.1

42. Phosphatidate transport via ABC system (n-C12:0, periplasm) (PA120abcpp)
   ATP [cytosol] + H2O [cytosol] + 1,2-didodecanoyl-sn-glycerol 3-phosphate [cytosol] → ADP [cytosol] + H+ [cytosol] + Phosphate [cytosol] + 1,2-didodecanoyl-sn-glycerol 3-phosphate [periplasm]
   Genes: WP_014770917.1 or WP_014770986.1

43. Phosphatidate transport via ABC system (n-C14:0, periplasm) (PA140abcpp)
   ATP [cytosol] + H2O [cytosol] + 1,2-ditetradecanoyl-sn-glycerol 3-phosphate [cytosol] → ADP [cytosol] + H+ [cytosol] + Phosphate [cytosol] + 1,2-ditetradecanoyl-sn-glycerol 3-phosphate [periplasm]
   Genes: WP_014770917.1 or WP_014770986.1

44. Phosphatidate transport via ABC system (n-C14:1, periplasm) (PA141abcpp)
   ATP [cytosol] + H2O [cytosol] + 1,2-ditetradec-7-enoyl-sn-glycerol 3-phosphate [cytosol] → ADP [cytosol] + H+ [cytosol] + Phosphate [cytosol] + 1,2-ditetradec-7-enoyl-sn-glycerol 3-phosphate [periplasm]
   Genes: WP_014770917.1 or WP_014770986.1

45. Phosphatidate transport via ABC system (n-C16:0, periplasm) (PA160abcpp)
   ATP [cytosol] + H2O [cytosol] + 1,2-dihexadecanoyl-sn-glycerol 3-phosphate [cytosol] → ADP [cytosol] + H+ [cytosol] + Phosphate [cytosol] + 1,2-dihexadecanoyl-sn-glycerol 3-phosphate [periplasm]
   Genes: WP_014770917.1 or WP_014770986.1

46. Phosphatidate transport via ABC system (n-C16:1, periplasm) (PA161abcpp)
   ATP [cytosol] + H2O [cytosol] + 1,2-dihexadec-9-enoyl-sn-glycerol 3-phosphate [cytosol] → ADP [cytosol] + H+ [cytosol] + Phosphate [cytosol] + 1,2-dihexadec-9-enoyl-sn-glycerol 3-phosphate [periplasm]
   Genes: WP_014770917.1 or WP_014770986.1

47. Phosphatidate transport via ABC system (n-C18:0, periplasm) (PA180abcpp)
   ATP [cytosol] + H2O [cytosol] + 1,2-dioctadecanoyl-sn-glycerol 3-phosphate [cytosol] → ADP [cytosol] + H+ [cytosol] + Phosphate [cytosol] + 1,2-dioctadecanoyl-sn-glycerol 3-phosphate [periplasm]
   Genes: WP_014770917.1 or WP_014770986.1

48. Phosphatidate transport via ABC system (n-C18:1, periplasm) (PA181abcpp)
   ATP [cytosol] + H2O [cytosol] + 1,2-dioctadec-11-enoyl-sn-glycerol 3-phosphate [cytosol] → ADP [cytosol] + H+ [cytosol] + Phosphate [cytosol] + 1,2-dioctadec-11-enoyl-sn-glycerol 3-phosphate [periplasm]
   Genes: WP_014770917.1 or WP_014770986.1

49. Phenylacetic acid transport via sodium symport MSF (PACt3)
   Sodium [periplasm] + Phenylacetic acid [periplasm] ⇌ Sodium [cytosol] + Phenylacetic acid [cytosol]

50. Phosphatidylethanolamine transport via ABC system (n-C12:0, periplasm) (PE120abcpp)
   ATP [cytosol] + H2O [cytosol] + Phosphatidylethanolamine (didodecanoyl, n-C12:0) [cytosol] → ADP [cytosol] + H+ [cytosol] + Phosphate [cytosol] + Phosphatidylethanolamine (didodecanoyl, n-C12:0) [periplasm]
   Genes: WP_014770917.1 or WP_014770986.1

51. Phosphatidylethanolamine transport via ABC system (n-C14:0, periplasm) (PE140abcpp)
   ATP [cytosol] + H2O [cytosol] + Phosphatidylethanolamine (ditetradecanoyl, n-C14:0) [cytosol] → ADP [cytosol] + H+ [cytosol] + Phosphate [cytosol] + Phosphatidylethanolamine (ditetradecanoyl, n-C14:0) [periplasm]
   Genes: WP_014770917.1 or WP_014770986.1

52. Phosphatidylethanolamine transport via ABC system (n-C14:1, periplasm) (PE141abcpp)
   ATP [cytosol] + H2O [cytosol] + Phosphatidylethanolamine (ditetradec-7-enoyl, n-C14:1) [cytosol] → ADP [cytosol] + H+ [cytosol] + Phosphate [cytosol] + Phosphatidylethanolamine (ditetradec-7-enoyl, n-C14:1) [periplasm]
   Genes: WP_014770917.1 or WP_014770986.1

53. Phosphatidylethanolamine transport via ABC system (n-C16:0, periplasm) (PE160abcpp)
   ATP [cytosol] + H2O [cytosol] + Phosphatidylethanolamine (dihexadecanoyl, n-C16:0) [cytosol] → ADP [cytosol] + H+ [cytosol] + Phosphate [cytosol] + Phosphatidylethanolamine (dihexadecanoyl, n-C16:0) [periplasm]
   Genes: WP_014770917.1 or WP_014770986.1

54. Phosphatidylethanolamine transport via ABC system (n-C16:1, periplasm) (PE161abcpp)
   ATP [cytosol] + H2O [cytosol] + Phosphatidylethanolamine (dihexadec-9enoyl, n-C16:1) [cytosol] → ADP [cytosol] + H+ [cytosol] + Phosphate [cytosol] + Phosphatidylethanolamine (dihexadec-9enoyl, n-C16:1) [periplasm]
   Genes: WP_014770917.1 or WP_014770986.1

55. Phosphatidylethanolamine transport via ABC system (n-C18:0, periplasm) (PE180abcpp)
   ATP [cytosol] + H2O [cytosol] + Phosphatidylethanolamine (dioctadecanoyl, n-C18:0) [cytosol] → ADP [cytosol] + H+ [cytosol] + Phosphate [cytosol] + Phosphatidylethanolamine (dioctadecanoyl, n-C18:0) [periplasm]
   Genes: WP_014770917.1 or WP_014770986.1

56. Phosphatidylethanolamine transport via ABC system (n-C18:1, periplasm) (PE181abcpp)
   ATP [cytosol] + H2O [cytosol] + Phosphatidylethanolamine (dioctadec-11-enoyl, n-C18:1) [cytosol] → ADP [cytosol] + H+ [cytosol] + Phosphate [cytosol] + Phosphatidylethanolamine (dioctadec-11-enoyl, n-C18:1) [periplasm]
   Genes: WP_014770917.1 or WP_014770986.1

57. Phosphatidylglycerol transport via ABC system (n-C12:0, periplasm) (PG120abcpp)
   ATP [cytosol] + H2O [cytosol] + Phosphatidylglycerol (didodecanoyl, n-C12:0) [cytosol] → ADP [cytosol] + H+ [cytosol] + Phosphate [cytosol] + Phosphatidylglycerol (didodecanoyl, n-C12:0) [periplasm]
   Genes: WP_014770917.1 or WP_014770986.1

58. Phosphatidylglycerol transport via ABC system (n-C14:0, periplasm) (PG140abcpp)
   ATP [cytosol] + H2O [cytosol] + Phosphatidylglycerol (ditetradecanoyl, n-C14:0) [cytosol] → ADP [cytosol] + H+ [cytosol] + Phosphate [cytosol] + Phosphatidylglycerol (ditetradecanoyl, n-C14:0) [periplasm]
   Genes: WP_014770917.1 or WP_014770986.1

59. Phosphatidylglycerol transport via ABC system (n-C14:1, periplasm) (PG141abcpp)
   ATP [cytosol] + H2O [cytosol] + Phosphatidylglycerol (ditetradec-7-enoyl, n-C14:1) [cytosol] → ADP [cytosol] + H+ [cytosol] + Phosphate [cytosol] + Phosphatidylglycerol (ditetradec-7-enoyl, n-C14:1) [periplasm]
   Genes: WP_014770917.1 or WP_014770986.1

60. Phosphatidylglycerol transport via ABC system (n-C16:0, periplasm) (PG160abcpp)
   ATP [cytosol] + H2O [cytosol] + Phosphatidylglycerol (dihexadecanoyl, n-C16:0) [cytosol] → ADP [cytosol] + H+ [cytosol] + Phosphate [cytosol] + Phosphatidylglycerol (dihexadecanoyl, n-C16:0) [periplasm]
   Genes: WP_014770917.1 or WP_014770986.1

61. Phosphatidylglycerol transport via ABC system (n-C16:1, periplasm) (PG161abcpp)
   ATP [cytosol] + H2O [cytosol] + Phosphatidylglycerol (dihexadec-9-enoyl, n-C16:1) [cytosol] → ADP [cytosol] + H+ [cytosol] + Phosphate [cytosol] + Phosphatidylglycerol (dihexadec-9-enoyl, n-C16:1) [periplasm]
   Genes: WP_014770917.1 or WP_014770986.1

62. Phosphatidylglycerol transport via ABC system (n-C18:0, periplasm) (PG180abcpp)
   ATP [cytosol] + H2O [cytosol] + Phosphatidylglycerol (dioctadecanoyl, n-C18:0) [cytosol] → ADP [cytosol] + H+ [cytosol] + Phosphate [cytosol] + Phosphatidylglycerol (dioctadecanoyl, n-C18:0) [periplasm]
   Genes: WP_014770917.1 or WP_014770986.1

63. Phosphatidylglycerol transport via ABC system (n-C18:1, periplasm) (PG181abcpp)
   ATP [cytosol] + H2O [cytosol] + Phosphatidylglycerol (dioctadec-11-enoyl, n-C18:1) [cytosol] → ADP [cytosol] + H+ [cytosol] + Phosphate [cytosol] + Phosphatidylglycerol (dioctadec-11-enoyl, n-C18:1) [periplasm]
   Genes: WP_014770917.1 or WP_014770986.1

64. Inorganic diphosphatase (one proton translocation) (periplasm) (PPA_1pp), EC 3.6.1.1
   H2O [cytosol] + Diphosphate [cytosol] → 2 Phosphate [cytosol] + H+ [periplasm]
   Genes: WP_014773623.1

65. H+/Propionate symporter (periplasm) (PPAt2pp)
   H+ [periplasm] + Propionate (n-C3:0) [periplasm] → H+ [cytosol] + Propionate (n-C3:0) [cytosol]
   Genes: WP_014771840.1

66. Na+/Propionate symporter (periplasm) (PPAt4pp)
   Sodium [periplasm] + Propionate (n-C3:0) [periplasm] → Sodium [cytosol] + Propionate (n-C3:0) [cytosol]
   Genes: WP_014771840.1 or WP_014771980.1

67. L-proline reversible transport via proton symport (periplasm) (PROt2rpp)
   H+ [periplasm] + L-Proline [periplasm] ⇌ H+ [cytosol] + L-Proline [cytosol]

68. Na+/Proline-L symporter (periplasm) (PROt4pp)
   Sodium [periplasm] + L-Proline [periplasm] → Sodium [cytosol] + L-Proline [cytosol]
   Genes: WP_014771980.1 or WP_014773695.1

69. Putrescine transport via ABC system (periplasm) (PTRCabcpp), EC 3.6.3.31
   ATP [cytosol] + H2O [cytosol] + Putrescine [periplasm] → ADP [cytosol] + H+ [cytosol] + Phosphate [cytosol] + Putrescine [cytosol]
   Genes: WP_014772035.1

70. Pyruvate reversible transport via proton symport (periplasm) (PYRt2rpp)
   H+ [periplasm] + Pyruvate [periplasm] ⇌ H+ [cytosol] + Pyruvate [cytosol]
   Genes: WP_014771840.1

71. Pyruvate transport via sodium symport (PYRt4pp)
   Sodium [periplasm] + Pyruvate [periplasm] → Sodium [cytosol] + Pyruvate [cytosol]
   Genes: WP_014771840.1

72. Salmochelin S4 transport via ABC system periplasm (SALCHS4abcpp)
   ATP [cytosol] + H2O [cytosol] + Salmochelin-S4 [cytosol] → ADP [cytosol] + H+ [cytosol] + Phosphate [cytosol] + Salmochelin-S4 [periplasm]
   Genes: WP_014773120.1

73. Taurine transport via ABC system (periplasm) (TAURabcpp), EC 3.6.3.36
   ATP [cytosol] + H2O [cytosol] + Taurine [periplasm] → ADP [cytosol] + H+ [cytosol] + Phosphate [cytosol] + Taurine [cytosol]

74. UHBZ1t LPAREN pp RPAREN (UHBZ1t_pp)
   H+ [periplasm] + 4-Hydroxybenzoate [periplasm] ⇌ 4-Hydroxybenzoate [cytosol] + H+ [cytosol]

75. D-xylose transport in via proton symport (periplasm) (XYLt2pp)
   H+ [periplasm] + D-Xylose [periplasm] → H+ [cytosol] + D-Xylose [cytosol]
   Genes: WP_014774015.1

76. L-xylulose transport in via proton symport (periplasm) (XYLUt2pp)
   H+ [periplasm] + L-Xylulose [periplasm] → H+ [cytosol] + L-Xylulose [cytosol]